D-ribose degradation in Auraticoccus monumenti

Class: Carbohydrate metabolism. Proteins placed by automatic annotation (unreviewed entries).

Sub-pathway: D-ribose 5-phosphate from beta-D-ribopyranose
Step 2 of 2: ribokinase (EC 2.7.1.15). Genes: rbsK (SAMN04489747_0532, A0A1G6T7G6)
  D-ribose + ATP = D-ribose 5-phosphate + ADP + H(+) [RHEA:13697]
